Formaldehyde degradation in Caballeronia glebae

Class: One-carbon metabolism. Proteins placed by automatic annotation (unreviewed entries).

Sub-pathway: formate from formaldehyde (H(4)MPT route)
Step 3 of 5: methenyltetrahydromethanopterin cyclohydrolase (EC 3.5.4.27). Genes: mch (AWB82_02059, A0A158ABR8)
  5,10-methenyl-5,6,7,8-tetrahydromethanopterin + H2O = N(5)-formyl-5,6,7,8-tetrahydromethanopterin + H(+) [RHEA:19053]
Step 4 of 5: formylmethanofuran--tetrahydromethanopterin N-formyltransferase (EC 2.3.1.101). Genes: fhcD (AWB82_02086, A0A158ABS1)
  N-formylmethanofuran + 5,6,7,8-tetrahydromethanopterin + H(+) = N(5)-formyl-5,6,7,8-tetrahydromethanopterin + methanofuran [RHEA:18061]
